One subsystem of EMBL GEMs Gordonia aichiensis NBRC 108223, a genome-scale metabolic model of Gordonia aichiensis NBRC 108223: 14 reactions and 17 genes.
The model file names no subsystems; reactions are grouped by the subsystem or pathway that their identifiers have in BiGG, VMH, KEGG or MetaCyc, so a group may be only a fragment of its pathway.

1. 4 hydroxybenzoate NADPHoxygen oxidoreductase  3 hydroxylating, EC 1.14.13.33
   4-Hydroxybenzoate + H+ + Nicotinamide adenine dinucleotide phosphate - reduced + O2 => H2O + Nicotinamide adenine dinucleotide phosphate + 3,4-Dihydroxybenzoate  (cytosol)
   Genes: WP_005172588.1

2. Protocatechuate 3 4 dioxygenase, EC 1.13.11.3
   O2 + 3,4-Dihydroxybenzoate => 2 H+ + Cis,cis-Butadiene-1,2,4-tricarboxylate  (cytosol)
   Genes: WP_005175325.1 and WP_085950610.1

3. MUCCY kt, EC 5.5.1.2
   H+ + Cis,cis-Butadiene-1,2,4-tricarboxylate => 4-Carboxymuconolactone  (cytosol)
   Genes: WP_005175327.1

4. 4CMLCL kt, EC 4.1.1.44
   H+ + 4-Carboxymuconolactone => CO2 + 5-Oxo-4,5-dihydrofuran-2-acetate  (cytosol)
   Genes: WP_005175329.1

5. Mucolactone isomerase, EC 5.3.3.4
   Mucolactone <=> 5-Oxo-4,5-dihydrofuran-2-acetate  (cytosol)
   Genes: WP_005174442.1

6. 3-oxoadipate enol-lactone hydrolase, EC 3.1.1.24
   H2O + 5-Oxo-4,5-dihydrofuran-2-acetate => H+ + 3-Oxoadipate  (cytosol)
   Genes: WP_005174423.1 or WP_085950589.1

7. 3-oxoadipate CoA-transferase, EC 2.8.3.6
   Succinyl-CoA + 3-Oxoadipate => 3-Oxoadipyl-CoA + Succinate  (cytosol)

8. Benzoate 1,2-dioxygenase, EC 1.14.12.10
   H+ + Nicotinamide adenine dinucleotide - reduced + O2 + Benzoate => Nicotinamide adenine dinucleotide + Cis-1,2-Dihydroxycyclohexa-3,5-diene-1-carboxylate  (cytosol)
   Genes: (WP_005174431.1 and WP_052003981.1) or (WP_005174431.1 and WP_005174433.1 and WP_052003981.1)

9. 1,2-dihydrodihydroxybenzoate dehydrogenase, EC 1.3.1.25
   Nicotinamide adenine dinucleotide + Cis-1,2-Dihydroxycyclohexa-3,5-diene-1-carboxylate => CO2 + Nicotinamide adenine dinucleotide - reduced + Catechol  (cytosol)
   Genes: WP_005175767.1

10. Catechol 1,2-dioxygenase;, EC 1.13.11.1
   O2 + Catechol => 2 H+ + Cis,cis-Muconate  (cytosol)
   Genes: WP_005174445.1

11. Muconate cycloisomerase, EC 5.5.1.1
   H+ + Cis,cis-Muconate <=> Mucolactone  (cytosol)
   Genes: WP_005174438.1

12. Dehydroshikimate dehydratase, EC 4.2.1.118
   3-Dehydroshikimate => H2O + 3,4-Dihydroxybenzoate  (cytosol)
   Genes: WP_005173203.1

13. VanillinNAD oxidoreductase, EC 1.2.1.67
   H2O + Nicotinamide adenine dinucleotide + Vanillin => 2 H+ + Nicotinamide adenine dinucleotide - reduced + Vanillate  (cytosol)

14. Vanillateoxygen oxidoreductase  demethylating, EC 1.14.13.82
   H+ + Nicotinamide adenine dinucleotide - reduced + O2 + Vanillate => Formaldehyde + H2O + Nicotinamide adenine dinucleotide + 3,4-Dihydroxybenzoate  (cytosol)
   Genes: WP_005172459.1 and WP_005174315.1

Subsystem: Aromatic Compounds Degradation, B Ketoadipate pathway